# Inositol phosphate metabolism - Thermoleptolyngbya sichuanensis
KEGG pathway theu00562
Organism: Thermoleptolyngbya sichuanensis (Prokaryotes > Bacteria > Cyanobacteriota > Thermoleptolyngbya)
Projected from a reference pathway through KEGG orthologs, so not all of it need apply to this organism.
Class: Metabolism > Carbohydrate metabolism

## Reactions
  1D-myo-Inositol 3-phosphate => myo-Inositol. 1D-myo-Inositol 3-phosphate + H2O <=> myo-Inositol + Orthophosphate (R01187, EC 3.1.3.25). Catalysed by myo-inositol-1(or 4)-monophosphatase: HPC62_07645, HPC62_21845.
  Inositol 1-phosphate => myo-Inositol. Inositol 1-phosphate + H2O <=> myo-Inositol + Orthophosphate (R01185, EC 3.1.3.25). Catalysed by myo-inositol-1(or 4)-monophosphatase: HPC62_07645, HPC62_21845.
  3-Oxopropanoate => Acetyl-CoA. 3-Oxopropanoate + CoA + NAD+ <=> Acetyl-CoA + CO2 + NADH + H+ (R00705, EC 1.2.1.18, 1.2.1.27). Catalysed by malonate-semialdehyde dehydrogenase (acetylating) / methylmalonate-semialdehyde dehydrogenase: HPC62_02525.
  3-Oxopropanoate => Acetyl-CoA. 3-Oxopropanoate + CoA + NADP+ <=> Acetyl-CoA + CO2 + NADPH + H+ (R00706, EC 1.2.1.18). Catalysed by malonate-semialdehyde dehydrogenase (acetylating) / methylmalonate-semialdehyde dehydrogenase: HPC62_02525.
  Glycerone phosphate => D-Glyceraldehyde 3-phosphate. D-Glyceraldehyde 3-phosphate <=> Glycerone phosphate (R01015, EC 5.3.1.1). Catalysed by triosephosphate isomerase (TIM): HPC62_16595.
  myo-Inositol 4-phosphate => myo-Inositol. myo-Inositol 4-phosphate + H2O <=> myo-Inositol + Orthophosphate (R01186, EC 3.1.3.25). Catalysed by myo-inositol-1(or 4)-monophosphatase: HPC62_07645, HPC62_21845.
